# RNA processing > RNA 3'-end processing > mRNA polyadenylation

Organism: Fragaria vesca
Source: MapMan bin assignment (PLAZA 5.0)

RNA processing > RNA 3'-end processing > mRNA polyadenylation > poly(A) RNA polymerase activity (12):
FvH4_2g35240, FvH4_1g20430, FvH4_1g20440, FvH4_7g26520, FvH4_2g06580, FvH4_2g06600, FvH4_6g32480, FvH4_5g16820, FvH4_7g04310, FvH4_2g09631, FvH4_1g24260, FvH4_6g32471

RNA processing > RNA 3'-end processing > mRNA polyadenylation > Cleavage and Polyadenylation Specificity Factor (CPSF) complex (14):
- FvH4_5g17750
- FvH4_5g33710
- FvH4_1g01180
- FvH4_5g28770
- FvH4_5g25490
- FvH4_7g29660
- FvH4_4g33520
- FvH4_3g09980
- FvH4_4g07000
- FvH4_7g28210
- FvH4_7g02880
- FvH4_5g19330
- FvH4_5g25550
- FvH4_6g11410

RNA processing > RNA 3'-end processing > mRNA polyadenylation > Cleavage Stimulatory Factor (CstF) complex (5):
- FvH4_2g12680
- FvH4_5g27050
- FvH4_5g12080
- FvH4_6g34990
- FvH4_5g13570

RNA processing > RNA 3'-end processing > mRNA polyadenylation > Cleavage Factor I (CF-Im) complex (5):
- FvH4_1g08030
- FvH4_3g29340
- FvH4_4g25160
- FvH4_4g25170
- FvH4_7g29390

RNA processing > RNA 3'-end processing > mRNA polyadenylation > Cleavage Factor II (CF-IIm) complex (4):
- FvH4_3g02510
- FvH4_1g20911
- FvH4_6g49260
- FvH4_6g17910

Identifier: 16.3.1
Parent bin: RNA processing > RNA 3'-end processing
Child terms with annotated genes: RNA processing > RNA 3'-end processing > mRNA polyadenylation > poly(A) RNA polymerase activity (12); RNA processing > RNA 3'-end processing > mRNA polyadenylation > Cleavage and Polyadenylation Specificity Factor (CPSF) complex (14); RNA processing > RNA 3'-end processing > mRNA polyadenylation > Cleavage Stimulatory Factor (CstF) complex (5); RNA processing > RNA 3'-end processing > mRNA polyadenylation > Cleavage Factor I (CF-Im) complex (5); RNA processing > RNA 3'-end processing > mRNA polyadenylation > Cleavage Factor II (CF-IIm) complex (4)
